Organism: [Phormidium] sp. ETS-05, genome GCF_016446395.1 (Cyanobacteriota); 20 of 26 orthologous groups of one pathway present.

- AlaS, Alanyl-tRNA synthetase (COG0013; EC 6.1.1.7): HEQ85_RS10145 (WP_199249408.1, 877 aa)
  tRNA(Ala) + L-alanine + ATP = L-alanyl-tRNA(Ala) + AMP + diphosphate
- AsnS, Aspartyl/asparaginyl-tRNA synthetase (COG0017; EC 6.1.1.22): HEQ85_RS21550 (WP_199246586.1, 462 aa)
  tRNA(Asn) + L-asparagine + ATP = L-asparaginyl-tRNA(Asn) + AMP + diphosphate + H(+)
- ArgS, Arginyl-tRNA synthetase (COG0018; EC 6.1.1.19): HEQ85_RS04480 (WP_199248493.1, 584 aa), HEQ85_RS27275 (WP_199247741.1, 313 aa)
  tRNA(Arg) + L-arginine + ATP = L-arginyl-tRNA(Arg) + AMP + diphosphate
- AspS, Aspartyl-tRNA synthetase (COG0173; EC 6.1.1.12): HEQ85_RS08500 (WP_199249138.1, 602 aa)
  tRNA(Asp) + L-aspartate + ATP = L-aspartyl-tRNA(Asp) + AMP + diphosphate
- CysS, Cysteinyl-tRNA synthetase (COG0215; EC 6.1.1.16): HEQ85_RS15610 (WP_199245421.1, 500 aa)
  tRNA(Cys) + L-cysteine + ATP = L-cysteinyl-tRNA(Cys) + AMP + diphosphate
- GatA, Asp-tRNAAsn/Glu-tRNAGln amidotransferase A subunit or related amidase (COG0154; EC 6.3.5.7): HEQ85_RS12485 (WP_199249927.1, 469 aa), HEQ85_RS24620 (WP_199247284.1, 485 aa)
  L-glutamyl-tRNA(Gln) + L-glutamine + ATP + H2O = L-glutaminyl-tRNA(Gln) + L-glutamate + ADP + phosphate + H(+)
- GatB, Asp-tRNAAsn/Glu-tRNAGln amidotransferase B subunit (COG0064): HEQ85_RS21295 (WP_199246547.1, 493 aa)
- GatC, Asp-tRNAAsn/Glu-tRNAGln amidotransferase C subunit (COG0721): HEQ85_RS03085 (WP_199248270.1, 96 aa)
- GlyS, Glycyl-tRNA synthetase beta subunit (COG0751; EC 6.1.1.14): HEQ85_RS25295 (WP_199247420.1, 715 aa)
  tRNA(Gly) + glycine + ATP = glycyl-tRNA(Gly) + AMP + diphosphate
- GlyQ, Glycyl-tRNA synthetase alpha subunit (COG0752; EC 6.1.1.14): HEQ85_RS04535 (WP_199248502.1, 297 aa)
  tRNA(Gly) + glycine + ATP = glycyl-tRNA(Gly) + AMP + diphosphate
- HisS, Histidyl-tRNA synthetase (COG0124; EC 6.1.1.21): HEQ85_RS22555 (WP_199246849.1, 423 aa)
  tRNA(His) + L-histidine + ATP = L-histidyl-tRNA(His) + AMP + diphosphate + H(+)
- IleS, Isoleucyl-tRNA synthetase (COG0060; EC 6.1.1.5): HEQ85_RS08140 (WP_199249078.1, 1184 aa)
  tRNA(Ile) + L-isoleucine + ATP = L-isoleucyl-tRNA(Ile) + AMP + diphosphate
- LeuS, Leucyl-tRNA synthetase (COG0495; EC 6.1.1.4): HEQ85_RS13175 (WP_199250040.1, 854 aa)
  tRNA(Leu) + L-leucine + ATP = L-leucyl-tRNA(Leu) + AMP + diphosphate
- LysU, Lysyl-tRNA synthetase (class II) (COG1190; EC 6.1.1.6): HEQ85_RS02905 (WP_199248240.1, 516 aa)
  tRNA(Lys) + L-lysine + ATP = L-lysyl-tRNA(Lys) + AMP + diphosphate
- PheS, Phenylalanyl-tRNA synthetase alpha subunit (COG0016; EC 6.1.1.20): HEQ85_RS20865 (WP_199246488.1, 334 aa)
  tRNA(Phe) + L-phenylalanine + ATP = L-phenylalanyl-tRNA(Phe) + AMP + diphosphate + H(+)
- PheT, Phenylalanyl-tRNA synthetase beta subunit (COG0072; EC 6.1.1.20): HEQ85_RS02780 (WP_199248217.1, 825 aa)
  tRNA(Phe) + L-phenylalanine + ATP = L-phenylalanyl-tRNA(Phe) + AMP + diphosphate + H(+)
- SerS, Seryl-tRNA synthetase (COG0172; EC 6.1.1.11): HEQ85_RS03010 (WP_199248258.1, 432 aa)
  (1) tRNA(Ser) + L-serine + ATP = L-seryl-tRNA(Ser) + AMP + diphosphate + H(+). (2) tRNA(Sec) + L-serine + ATP = L-seryl-tRNA(Sec) + AMP + diphosphate + H(+)
- TrpS, Tryptophanyl-tRNA synthetase (COG0180; EC 6.1.1.2): HEQ85_RS09795 (WP_199249355.1, 336 aa)
  tRNA(Trp) + L-tryptophan + ATP = L-tryptophyl-tRNA(Trp) + AMP + diphosphate + H(+)
- TyrS, Tyrosyl-tRNA synthetase (COG0162; EC 6.1.1.1): HEQ85_RS19315 (WP_199246231.1, 409 aa)
  tRNA(Tyr) + L-tyrosine + ATP = L-tyrosyl-tRNA(Tyr) + AMP + diphosphate + H(+)
- ValS, Valyl-tRNA synthetase (COG0525; EC 6.1.1.9): HEQ85_RS18585 (WP_199246118.1, 913 aa)
  tRNA(Val) + L-valine + ATP = L-valyl-tRNA(Val) + AMP + diphosphate
Not found in this genome: GRS1 (COG0423), LysS (COG1384), MetG (COG0143), ProS (COG0442), SepRS (COG2024), ThrS (COG0441)

Pathway or system: Aminoacyl-tRNA synthetases.
